Menaquinone biosynthesis in Parazoarcus communis

Class: Quinol/quinone metabolism. Proteins placed by automatic annotation (unreviewed entries).

Sub-pathway: menaquinol from 1,4-dihydroxy-2-naphthoate
Step 2 of 2: demethylmenaquinone methyltransferase (EC 2.1.1.163); 2-methoxy-6-polyprenyl-1,4-benzoquinol methylase (EC 2.1.1.201). Genes: ubiE (CEW83_15130, A0A2U8GSB7)
  a 2-demethylmenaquinol + S-adenosyl-L-methionine = a menaquinol + S-adenosyl-L-homocysteine + H(+) [RHEA:42640]
  a 2-methoxy-6-(all-trans-polyprenyl)benzene-1,4-diol + S-adenosyl-L-methionine = a 5-methoxy-2-methyl-3-(all-trans-polyprenyl)benzene-1,4-diol + S-adenosyl-L-homocysteine + H(+) [RHEA:28286]

Not placed at a step:
Member: 2-succinyl-5-enolpyruvyl-6-hydroxy-3-cyclohexene-1-carboxylic-acid synthase (EC 2.2.1.9). Genes: menD (CEW83_08590, A0A2U8GV60)
  isochorismate + 2-oxoglutarate + H(+) = 5-enolpyruvoyl-6-hydroxy-2-succinyl-cyclohex-3-ene-1-carboxylate + CO2 [RHEA:25593]
Other members. Genes: CEW83_19800 (A0A2U8GV94)
